Organism: Pontibacter burrus. Proteins placed by automatic annotation (unreviewed entries).

Sub-pathway: chorismate from D-erythrose 4-phosphate and phosphoenolpyruvate
Step 3 of 7: 3-dehydroquinate dehydratase (EC 4.2.1.10). Genes: aroQ (GXP69_13130, A0A6B3LP10)
  3-dehydroquinate = 3-dehydroshikimate + H2O [RHEA:21096]
Step 5 of 7: shikimate kinase (EC 2.7.1.71). Genes: aroK (GXP69_00135, A0A6B3LR99)
  shikimate + ATP = 3-phosphoshikimate + ADP + H(+) [RHEA:13121]
Step 6 of 7: 3-phosphoshikimate 1-carboxyvinyltransferase (EC 2.5.1.19). Genes: aroA (GXP69_16715, A0A6B3LU48)
  3-phosphoshikimate + phosphoenolpyruvate = 5-O-(1-carboxyvinyl)-3-phosphoshikimate + phosphate [RHEA:21256]
Step 7 of 7: chorismate synthase (EC 4.2.3.5). Genes: aroC (GXP69_17625, A0A6B3M1Q6)
  5-O-(1-carboxyvinyl)-3-phosphoshikimate = chorismate + phosphate [RHEA:21020]

Pathway: chorismate biosynthesis (metabolic intermediate biosynthesis) in Pontibacter burrus.
